MapMan bin: Cell cycle organisation > mitosis and meiosis > metaphase to anaphase transition > Anaphase-Promoting Complex/Cyclosome (APC/C)-dependent ubiquitination > APC/C E3 ubiquitin protein ligase complex > catalytic core subcomplex
Species: Brassica oleracea
Database: MapMan bin assignment (PLAZA 5.0)
Identifier: 13.3.3.1.1.3
Parent bin: Cell cycle organisation > mitosis and meiosis > metaphase to anaphase transition > Anaphase-Promoting Complex/Cyclosome (APC/C)-dependent ubiquitination > APC/C E3 ubiquitin protein ligase complex
Child terms with annotated genes: Cell cycle organisation > mitosis and meiosis > metaphase to anaphase transition > Anaphase-Promoting Complex/Cyclosome (APC/C)-dependent ubiquitination > APC/C E3 ubiquitin protein ligase complex > catalytic core subcomplex > scaffold component APC2 (2); Cell cycle organisation > mitosis and meiosis > metaphase to anaphase transition > Anaphase-Promoting Complex/Cyclosome (APC/C)-dependent ubiquitination > APC/C E3 ubiquitin protein ligase complex > catalytic core subcomplex > component APC10 (2); Cell cycle organisation > mitosis and meiosis > metaphase to anaphase transition > Anaphase-Promoting Complex/Cyclosome (APC/C)-dependent ubiquitination > APC/C E3 ubiquitin protein ligase complex > catalytic core subcomplex > component APC11 (2)

Cell cycle organisation > mitosis and meiosis > metaphase to anaphase transition > Anaphase-Promoting Complex/Cyclosome (APC/C)-dependent ubiquitination > APC/C E3 ubiquitin protein ligase complex > catalytic core subcomplex > scaffold component APC2 (2):
- BolC4t26245H
- BolC2t06011H

Cell cycle organisation > mitosis and meiosis > metaphase to anaphase transition > Anaphase-Promoting Complex/Cyclosome (APC/C)-dependent ubiquitination > APC/C E3 ubiquitin protein ligase complex > catalytic core subcomplex > component APC10 (2):
BolC3t18168H BolC7t40857H

Cell cycle organisation > mitosis and meiosis > metaphase to anaphase transition > Anaphase-Promoting Complex/Cyclosome (APC/C)-dependent ubiquitination > APC/C E3 ubiquitin protein ligase complex > catalytic core subcomplex > component APC11 (2):
- BolC2t11928H
- BolC7t44690H
